Pinene, camphor and geraniol degradation - Collimonas pratensis
KEGG pathway cpra00907
Organism: Collimonas pratensis (Prokaryotes > Bacteria > Betaproteobacteria > Collimonas)
Derived from the reference map by orthology, which does not show that the pathway is active here.
Class: Metabolism > Metabolism of terpenoids and polyketides

## Reactions
  3-Hydroxy-3-(4-methylpent-3-en-1-yl)glutaryl-CoA => 7-Methyl-3-oxo-6-octenoyl-CoA. 3-Hydroxy-3-(4-methylpent-3-en-1-yl)glutaryl-CoA <=> 7-Methyl-3-oxo-6-octenoyl-CoA + Acetate (R08090, EC 4.1.3.4). Catalysed by hydroxymethylglutaryl-CoA lyase: CPter91_5322.
  7-Methyl-3-oxo-6-octenoyl-CoA => 5-Methylhex-4-enoyl-CoA. 7-Methyl-3-oxo-6-octenoyl-CoA + CoA <=> 5-Methylhex-4-enoyl-CoA + Acetyl-CoA (R08091, EC 2.3.1.16). Catalysed by acetyl-CoA acyltransferase: CPter91_0617.
  (2E)-5-Methylhexa-2,4-dienoyl-CoA => 3-Hydroxy-5-methylhex-4-enoyl-CoA. (2E)-5-Methylhexa-2,4-dienoyl-CoA + H2O <=> 3-Hydroxy-5-methylhex-4-enoyl-CoA (R08093, EC 4.2.1.17). Catalysed by enoyl-CoA hydratase: CPter91_0819; 3-hydroxyacyl-CoA dehydrogenase / enoyl-CoA hydratase / 3-hydroxybutyryl-CoA epimerase: CPter91_3867.
  3-Hydroxy-5-methylhex-4-enoyl-CoA => 5-Methyl-3-oxo-4-hexenoyl-CoA. 3-Hydroxy-5-methylhex-4-enoyl-CoA + NAD+ <=> 5-Methyl-3-oxo-4-hexenoyl-CoA + NADH + H+ (R08094, EC 1.1.1.35). Catalysed by 3-hydroxyacyl-CoA dehydrogenase / enoyl-CoA hydratase / 3-hydroxybutyryl-CoA epimerase: CPter91_3867.
  5-Methyl-3-oxo-4-hexenoyl-CoA => 3-Methylcrotonyl-CoA. 5-Methyl-3-oxo-4-hexenoyl-CoA + CoA <=> 3-Methylcrotonyl-CoA + Acetyl-CoA (R08095, EC 2.3.1.16). Catalysed by acetyl-CoA acyltransferase: CPter91_0617.
  cis-2-Methyl-5-isopropylhexa-2,5-dienoyl-CoA => 3-Hydroxy-2,6-dimethyl-5-methylene-heptanoyl-CoA. cis-2-Methyl-5-isopropylhexa-2,5-dienoyl-CoA + H2O <=> 3-Hydroxy-2,6-dimethyl-5-methylene-heptanoyl-CoA (R06411, EC 4.2.1.17). Catalysed by enoyl-CoA hydratase: CPter91_0819; 3-hydroxyacyl-CoA dehydrogenase / enoyl-CoA hydratase / 3-hydroxybutyryl-CoA epimerase: CPter91_3867.
  trans-2-Methyl-5-isopropylhexa-2,5-dienoyl-CoA => 3-Hydroxy-2,6-dimethyl-5-methylene-heptanoyl-CoA. trans-2-Methyl-5-isopropylhexa-2,5-dienoyl-CoA + H2O <=> 3-Hydroxy-2,6-dimethyl-5-methylene-heptanoyl-CoA (R06412, EC 4.2.1.17). Catalysed by enoyl-CoA hydratase: CPter91_0819; 3-hydroxyacyl-CoA dehydrogenase / enoyl-CoA hydratase / 3-hydroxybutyryl-CoA epimerase: CPter91_3867.
